Tricarboxylic acid cycle in Sulfuriroseicoccus oceanibius

Class: Carbohydrate metabolism. Proteins placed by automatic annotation (unreviewed entries).

Sub-pathway: oxaloacetate from (S)-malate (quinone route)
Step 1 of 1: malate dehydrogenase (quinone) (EC 1.1.5.4). Genes: mqo (G3M56_006625, A0A6B3L461), mqo (G3M56_011765, A0A6B3LC58)
  (S)-malate + a quinone = a quinol + oxaloacetate [RHEA:46012]

Sub-pathway: isocitrate from oxaloacetate
Step 1 of 2: citrate synthase (unknown stereospecificity) (EC 2.3.3.16); citrate (Si)-synthase (EC 2.3.3.1); 2-methylcitrate synthase (EC 2.3.3.5). Genes: G3M56_002385 (A0A6B3LF60)
  oxaloacetate + acetyl-CoA + H2O = citrate + CoA + H(+) [RHEA:16845]
  propanoyl-CoA + oxaloacetate + H2O = (2S,3S)-2-methylcitrate + CoA + H(+) [RHEA:23780]

Sub-pathway: succinate from succinyl-CoA (ligase route)
Step 1 of 1: succinate--CoA ligase (ADP-forming) (EC 6.2.1.5); succinate--CoA ligase (GDP-forming) (EC 6.2.1.4). Genes: sucD (G3M56_002380, A0A6B3L5W7), sucC (G3M56_002375, A0A6B3L8R9)
  succinate + ATP + CoA = succinyl-CoA + ADP + phosphate [RHEA:17661]
  GTP + succinate + CoA = succinyl-CoA + GDP + phosphate [RHEA:22120]
